Photosystem I in Parasphingorhabdus litoris DSM 22379

Genome GCF_020906275.1 (Alphaproteobacteria); 1 of 17 orthologous groups present.

- Ycf3, Photosystem I assembly protein Ycf3, contains TPR repeats (COG5713): BS29_RS10375 (WP_229953582.1, 871 aa)
Not found in this genome: PsaA (COG5701), PsaB (COG5702), PsaC (COG5703), PsaD (COG5704), PsaE (COG5705), PsaF (COG5706), PsaI (COG5707), PsaJ (COG5708), PsaK (COG5709), PsaL (COG5710), PsaM (COG5711), Ycf4 (COG5712), Ycf37 (COG5714), Ycf33 (COG5715), LHCA5 (COG5743), PsaX (COG5745)
